Heme synthesis in Morganella morganii FDAARGOS 63
Subsystem of AGORA2 Morganella morganii FDAARGOS 63, a genome-scale metabolic model of Morganella morganii FDAARGOS 63, version 2.01. It holds 9 reactions and 8 genes.
Reactions are grouped by the subsystem they have in other AGORA2 strains.

reaction | equation | compartment | EC | gene rule | PMID
Ferrochelatase, Cytosol | Fe2+ + Protoporphyrin => 2 H+ + Protoheme | cytoplasm | - | Morganella_morganii_FDAARGOS_63__.RAST.CDS.127 | -
Heme O synthase | Farnesyl diphosphate + H2O + Protoheme => Heme O + Diphosphate | cytoplasm | 2.5.1.- | Morganella_morganii_FDAARGOS_63__.RAST.CDS.170 | -
glutamate-1-semialdehyde aminotransferase | L-Glutamate 1-semialdehyde <=> 5-Amino-4-oxopentanoate | cytoplasm | 5.4.3.8 | Morganella_morganii_FDAARGOS_63__.RAST.CDS.1865 | -
Porphobilinogen Synthase | 2 5-Amino-4-oxopentanoate => 2 H2O + H+ + Porphobilinogen | cytoplasm | 4.2.1.24 | Morganella_morganii_FDAARGOS_63__.RAST.CDS.2825 | -
Hydroxymethylbilane Synthase | H2O + 4 Porphobilinogen => Hydroxymethylbilane + 4 Ammonium | cytoplasm | 2.5.1.61, 4.3.1.8 | Morganella_morganii_FDAARGOS_63__.RAST.CDS.790 | -
Uroporphyrinogen-Iii Synthase | Hydroxymethylbilane => H2O + Uroporphyrinogen III | cytoplasm | 4.2.1.75 | Morganella_morganii_FDAARGOS_63__.RAST.CDS.791 | -
Uroporphyrinogen Decarboxylase (Uroporphyrinogen Iii) | 4 H+ + Uroporphyrinogen III => 4 CO2 + Coproporphyrinogen III | cytoplasm | 4.1.1.37 | Morganella_morganii_FDAARGOS_63__.RAST.CDS.1337 | -
Coproporphyrinogen Oxidase (O2 Required) | Coproporphyrinogen III + 2 H+ + O2 => 2 CO2 + 2 H2O + Protoporphyrinogen IX | cytoplasm | 1.3.3.3 | Morganella_morganii_FDAARGOS_63__.RAST.CDS.2516 | -
uroporphyrinogen decarboxylase (uroporphyrinogen I) | UroporphyrinogenI + 4 H+ => 4 CO2 + Coproporphyrinogen I | cytoplasm | 4.1.1.37 | Morganella_morganii_FDAARGOS_63__.RAST.CDS.1337 | -

Genes: Morganella_morganii_FDAARGOS_63__.RAST.CDS.2516, Morganella_morganii_FDAARGOS_63__.RAST.CDS.127, Morganella_morganii_FDAARGOS_63__.RAST.CDS.1865, Morganella_morganii_FDAARGOS_63__.RAST.CDS.170, Morganella_morganii_FDAARGOS_63__.RAST.CDS.790, Morganella_morganii_FDAARGOS_63__.RAST.CDS.2825, Morganella_morganii_FDAARGOS_63__.RAST.CDS.791, Morganella_morganii_FDAARGOS_63__.RAST.CDS.1337